A KEGG organism pathway
Organism: Thermanaerosceptrum fracticalcis (Prokaryotes > Bacteria > Clostridia > Thermanaerosceptrum)
Genes are placed on KEGG's reference pathway by orthology. The organism may not use every step.

## Reactions
Lactoyl-CoA => (S)-Lactate. Lactoyl-CoA + Acetate <=> (S)-Lactate + Acetyl-CoA (R05508, EC 2.8.3.1). Catalysed by propionate CoA-transferase: BR63_02835.

The pathway described above: Styrene degradation - Thermanaerosceptrum fracticalcis
KEGG pathway tfr00643
Class: Metabolism > Xenobiotics biodegradation and metabolism
